IMP biosynthesis via salvage pathway in Rheinheimera tangshanensis

Class: Purine metabolism. Proteins placed by automatic annotation (unreviewed entries).

Sub-pathway: IMP from inosine
Step 1 of 1: inosine kinase (EC 2.7.1.73). Genes: gsk (FU839_01355, A0A5C8M077)
  inosine + ATP = IMP + ADP + H(+) [RHEA:21140]
  guanosine + ATP = GMP + ADP + H(+) [RHEA:27710]
